Fatty acid biosynthesis in Chitinophaga ginsengisegetis

Class: Lipid metabolism. Proteins placed by automatic annotation (unreviewed entries).

Member: beta-ketoacyl-[acyl-carrier-protein] synthase III (EC 2.3.1.180). Genes: fabH (SAMN05660461_2164, A0A1T5NLV0)
  malonyl-[ACP] + acetyl-CoA + H(+) = 3-oxobutanoyl-[ACP] + CO2 + CoA [RHEA:12080]
Member: 3-oxoacyl-[acyl-carrier-protein] reductase (EC 1.1.1.100). Genes: SAMN05660461_4090 (A0A1T5P6Z6)
  a (3R)-hydroxyacyl-[ACP] + NADP(+) = a 3-oxoacyl-[ACP] + NADPH + H(+) [RHEA:17397]
Member: beta-ketoacyl-[acyl-carrier-protein] synthase I (EC 2.3.1.41); beta-ketoacyl-[acyl-carrier-protein] synthase II (EC 2.3.1.179). Genes: SAMN05660461_0121 (A0A1T5N2W5), SAMN05660461_2503 (A0A1T5NPN0), SAMN05660461_2617 (A0A1T5NRG4)
  a fatty acyl-[ACP] + malonyl-[ACP] + H(+) = a 3-oxoacyl-[ACP] + holo-[ACP] + CO2 [RHEA:22836]
  (9Z)-hexadecenoyl-[ACP] + malonyl-[ACP] + H(+) = 3-oxo-(11Z)-octadecenoyl-[ACP] + holo-[ACP] + CO2 [RHEA:55040]
Other members. Genes: acpP (SAMN05660461_2618, A0A1T5NQM9), SAMN05660461_3462 (A0A1T5P193)
